Peptidoglycan biosynthesis in Pseudoalteromonas arctica

Class: Cell wall biogenesis. Proteins placed by automatic annotation (unreviewed entries).

Member: D-alanine--D-alanine ligase (EC 6.3.2.4). Genes: ddl (HHO47_11555, A0A7Y0DTT0)
  2 D-alanine + ATP = D-alanyl-D-alanine + ADP + phosphate + H(+) [RHEA:11224]
Member: UDP-N-acetylmuramate dehydrogenase (EC 1.3.1.98). Genes: murB (HHO47_18490, A0A7Y0DW68)
  UDP-N-acetyl-alpha-D-muramate + NADP(+) = UDP-N-acetyl-3-O-(1-carboxyvinyl)-alpha-D-glucosamine + NADPH + H(+) [RHEA:12248]
Member: glutamate racemase (EC 5.1.1.3). Genes: murI (HHO47_17555, A0A7Y0HEV1)
  L-glutamate = D-glutamate [RHEA:12813]
Member: UDP-N-acetylmuramoyl-L-alanine--D-glutamate ligase (EC 6.3.2.9). Genes: murD (HHO47_11575, A0A7Y0DTZ1)
  UDP-N-acetyl-alpha-D-muramoyl-L-alanine + D-glutamate + ATP = UDP-N-acetyl-alpha-D-muramoyl-L-alanyl-D-glutamate + ADP + phosphate + H(+) [RHEA:16429]
Member: UDP-N-acetylglucosamine 1-carboxyvinyltransferase (EC 2.5.1.7). Genes: murA (HHO47_14180, A0A7Y0HE91)
  phosphoenolpyruvate + UDP-N-acetyl-alpha-D-glucosamine = UDP-N-acetyl-3-O-(1-carboxyvinyl)-alpha-D-glucosamine + phosphate [RHEA:18681]
Member: UDP-N-acetylmuramate--L-alanine ligase (EC 6.3.2.8). Genes: murC (HHO47_11560, A0A7Y0DTP4)
  UDP-N-acetyl-alpha-D-muramate + L-alanine + ATP = UDP-N-acetyl-alpha-D-muramoyl-L-alanine + ADP + phosphate + H(+) [RHEA:23372]
Member: UDP-N-acetylmuramoyl-L-alanyl-D-glutamate--2,6-diaminopimelate ligase (EC 6.3.2.13). Genes: murE (HHO47_11590, A0A7Y0HBA0)
  UDP-N-acetyl-alpha-D-muramoyl-L-alanyl-D-glutamate + meso-2,6-diaminopimelate + ATP = UDP-N-acetyl-alpha-D-muramoyl-L-alanyl-gamma-D-glutamyl-meso-2,6-diaminopimelate + ADP + phosphate + H(+) [RHEA:23676]
Member: peptidoglycan glycosyltransferase (EC 2.4.99.28). Genes: rodA (HHO47_07700, A0A7Y0DSG2), HHO47_05615 (A0A7Y0DTC7), ftsW (HHO47_11570, A0A7Y0DTM3), mrcB (HHO47_13155, A0A7Y0HE35)
  [GlcNAc-(1->4)-Mur2Ac(oyl-L-Ala-gamma-D-Glu-L-Lys-D-Ala-D-Ala)](n)-di-trans,octa-cis-undecaprenyl diphosphate + beta-D-GlcNAc-(1->4)-Mur2Ac(oyl-L-Ala-gamma-D-Glu-L-Lys-D-Ala-D-Ala)-di-trans,octa-cis-undecaprenyl diphosphate = [GlcNAc-(1->4)-Mur2Ac(oyl-L-Ala-gamma-D-Glu-L-Lys-D-Ala-D-Ala)](n+1)-di-trans,octa-cis-undecaprenyl diphosphate + di-trans,octa-cis-undecaprenyl diphosphate + H(+) [RHEA:23708]
Member: UDP-N-acetylmuramoyl-tripeptide--D-alanyl-D-alanine ligase (EC 6.3.2.10). Genes: murF (HHO47_11585, A0A7Y0HBD2)
  D-alanyl-D-alanine + UDP-N-acetyl-alpha-D-muramoyl-L-alanyl-gamma-D-glutamyl-meso-2,6-diaminopimelate + ATP = UDP-N-acetyl-alpha-D-muramoyl-L-alanyl-gamma-D-glutamyl-meso-2,6-diaminopimeloyl-D-alanyl-D-alanine + ADP + phosphate + H(+) [RHEA:28374]
Member: phospho-N-acetylmuramoyl-pentapeptide-transferase (EC 2.7.8.13). Genes: mraY (HHO47_11580, A0A7Y0DTN9)
  UDP-N-acetyl-alpha-D-muramoyl-L-alanyl-gamma-D-glutamyl-meso-2,6-diaminopimeloyl-D-alanyl-D-alanine + di-trans,octa-cis-undecaprenyl phosphate = di-trans,octa-cis-undecaprenyl diphospho-N-acetyl-alpha-D-muramoyl-L-alanyl-D-glutamyl-meso-2,6-diaminopimeloyl-D-alanyl-D-alanine + UMP [RHEA:28386]
Member: undecaprenyldiphospho-muramoylpentapeptide beta-N-acetylglucosaminyltransferase (EC 2.4.1.227). Genes: murG (HHO47_11565, A0A7Y0DVG2)
  di-trans,octa-cis-undecaprenyl diphospho-N-acetyl-alpha-D-muramoyl-L-alanyl-D-glutamyl-meso-2,6-diaminopimeloyl-D-alanyl-D-alanine + UDP-N-acetyl-alpha-D-glucosamine = di-trans,octa-cis-undecaprenyl diphospho-[N-acetyl-alpha-D-glucosaminyl-(1->4)]-N-acetyl-alpha-D-muramoyl-L-alanyl-D-glutamyl-meso-2,6-diaminopimeloyl-D-alanyl-D-alanine + UDP + H(+) [RHEA:31227]
Other members. Genes: mrdA (HHO47_07705, A0A7Y0DSA5), murJ (HHO47_12580, A0A7Y0HBJ4), ftsI (HHO47_11595, A0A7Y0HD12), HHO47_07690 (A0A7Y0HD24)
